Organism: Gulbenkiania mobilis. Proteins placed by automatic annotation (unreviewed entries).

Member: apolipoprotein N-acyltransferase (EC 2.3.1.269). Genes: lnt (Ga0061063_1976, A0A0K6GZ75)
  N-terminal S-1,2-diacyl-sn-glyceryl-L-cysteinyl-[lipoprotein] + a glycerophospholipid = N-acyl-S-1,2-diacyl-sn-glyceryl-L-cysteinyl-[lipoprotein] + a 2-acyl-sn-glycero-3-phospholipid + H(+) [RHEA:48228]

Pathway: lipoprotein biosynthesis (N-acyl transfer) (protein modification) in Gulbenkiania mobilis.
